# DNA damage response > homologous recombination repair (HR) > BRCA1-BARD1 DNA-damage response heterodimer > component BRCA1/BARD1

Organism: Oryza alta
Source: MapMan bin assignment (PLAZA 5.0)

Genes assigned to this bin (7):
- GWHGAZTO080114
- GWHGAZTO035663
- GWHGAZTO030440
- GWHGAZTO084596
- GWHGAZTO084379
- GWHGAZTO035465
- GWHGAZTO004305

Identifier: 14.3.1.1
Parent bin: DNA damage response > homologous recombination repair (HR) > BRCA1-BARD1 DNA-damage response heterodimer
